Organism: Chlamydomonas reinhardtii
Source: MapMan bin assignment (MapMan 3, JGI v5.5)

Subgroup 1 (1):
- CHLRE_09g386758v5 (uncharacterized protein)

MapMan bin: amino acid metabolism > synthesis > branched chain group > common > acetolactate synthase;amino acid metabolism
Parent bin: amino acid metabolism > synthesis > branched chain group > common
Child terms with annotated genes: amino acid metabolism > synthesis > branched chain group > common > acetolactate synthase;amino acid metabolism > synthesis (1)
